One subsystem of EMBL GEMs Xanthomonas oryzae pv oryzae PXO99A, a genome-scale metabolic model of Xanthomonas oryzae pv oryzae PXO99A: 120 reactions and 47 genes.
The model file names no subsystems; reactions are grouped by the subsystem or pathway that their identifiers have in BiGG, VMH, KEGG or MetaCyc, so a group may be only a fragment of its pathway.

- 1,2-Diacyl-sn-glycerol (didodecanoyl, n-C12:0) [periplasm] -> 1,2-Diacyl-sn-glycerol (didodecanoyl, n-C12:0) [cytosol]. 1,2 diacylglycerol transport via flipping (periplasm to cytoplasm, n-C12:0), no gene assigned.
- 1,2-Diacyl-sn-glycerol (ditetradecanoyl, n-C14:0) [periplasm] -> 1,2-Diacyl-sn-glycerol (ditetradecanoyl, n-C14:0) [cytosol]. 1,2 diacylglycerol transport via flipping (periplasm to cytoplasm, n-C14:0), no gene assigned.
- 1,2-Diacyl-sn-glycerol (ditetradec-7-enoyl, n-C14:1) [periplasm] -> 1,2-Diacyl-sn-glycerol (ditetradec-7-enoyl, n-C14:1) [cytosol]. 1,2 diacylglycerol transport via flipping (periplasm to cytoplasm, n-C14:1), no gene assigned.
- 1,2-Diacyl-sn-glycerol (dihexadec-9-enoyl, n-C16:1) [periplasm] -> 1,2-Diacyl-sn-glycerol (dihexadec-9-enoyl, n-C16:1) [cytosol]. 1,2 diacylglycerol transport via flipping (periplasm to cytoplasm, n-C16:1), no gene assigned.
- 1,2-Diacyl-sn-glycerol (dioctadec-11-enoyl, n-C18:1) [periplasm] -> 1,2-Diacyl-sn-glycerol (dioctadec-11-enoyl, n-C18:1) [cytosol]. 1,2 diacylglycerol transport via flipping (periplasm to cytoplasm, n-C18:1), no gene assigned.
- 2-Acyl-sn-glycero-3-phosphoethanolamine (n-C14:0) [periplasm] -> 2-Acyl-sn-glycero-3-phosphoethanolamine (n-C14:0) [cytosol]. 2-Acyl-sn-glycero-3-phosphoethanolamine (n-C14:0) transporter via facilitated diffusion (periplasm), no gene assigned.
- 2-Acyl-sn-glycero-3-phosphoethanolamine (n-C14:1) [periplasm] -> 2-Acyl-sn-glycero-3-phosphoethanolamine (n-C14:1) [cytosol]. 2-Acyl-sn-glycero-3-phosphoethanolamine (n-C14:1) transporter via facilitated diffusion (periplasm), no gene assigned.
- H+ [periplasm] + 2-Dehydro-D-gluconate [periplasm] -> H+ [cytosol] + 2-Dehydro-D-gluconate [cytosol]. 2DHGLCNkt tpp, no gene assigned.
- H+ [periplasm] + 3,4-Dihydroxybenzoate [periplasm] <-> H+ [cytosol] + 3,4-Dihydroxybenzoate [cytosol]. 3,4DHBZ1t LPAREN pp RPAREN, encoded by WP_011259544.1.
- H+ [periplasm] + 3-Oxoadipate [periplasm] <-> H+ [cytosol] + 3-Oxoadipate [cytosol]. 3OXOADPt LPAREN pp RPAREN, encoded by WP_027703794.1.
- H+ [periplasm] + 4-Hydroxyphenylacetate [periplasm] -> H+ [cytosol] + 4-Hydroxyphenylacetate [cytosol]. 4 hydroxyphenylacetate transport in via proton symport periplasm, encoded by WP_011409432.1 or WP_041182839.1.
- Acetate [periplasm] + H+ [periplasm] <-> Acetate [cytosol] + H+ [cytosol]. Acetate reversible transport via proton symport (periplasm), encoded by WP_011407775.1.
- Acetate [periplasm] + Sodium [periplasm] <-> Acetate [cytosol] + Sodium [cytosol]. Na+/Acetate symport (periplasm), encoded by WP_011260819.1.
- 2-Oxoglutarate [periplasm] + H+ [periplasm] <-> 2-Oxoglutarate [cytosol] + H+ [cytosol]. 2-oxoglutarate reversible transport via symport (periplasm), encoded by WP_027703794.1.
- L-Alanine [periplasm] + H+ [periplasm] -> L-Alanine [cytosol] + H+ [cytosol]. L-alanine transport in via proton symport (periplasm), encoded by WP_011260392.1.
- Agmatine [cytosol] + L-Arginine [periplasm] <-> L-Arginine [cytosol] + Agmatine [periplasm]. Arginine/agmatine antiport (periplasm), encoded by WP_027704068.1.
- Arsenite [cytosol] + ATP [cytosol] + H2O [cytosol] -> ADP [cytosol] + H+ [cytosol] + Phosphate [cytosol] + Arsenite [periplasm]. Arsenite efflux via ATP hydrolysis (periplasm) (EC 3.6.3.16), encoded by WP_012444892.1.
- H+ [periplasm] + Arsenate [periplasm] <-> Arsenate [cytosol] + H+ [cytosol]. Arsenate reversible transport via symport (periplasm), encoded by WP_011259538.1.
- L-Aspartate [periplasm] + 2 H+ [periplasm] -> L-Aspartate [cytosol] + 2 H+ [cytosol]. Aspartate transport via proton symport (2 H) (periplasm), encoded by WP_011407775.1.
- L-Aspartate [periplasm] + H+ [periplasm] -> L-Aspartate [cytosol] + H+ [cytosol]. L-aspartate transport in via proton symport (periplasm), encoded by WP_027703585.1.
- Beta-Alanine [periplasm] + H+ [periplasm] -> Beta-Alanine [cytosol] + H+ [cytosol]. Beta-alanine transport in via proton symport (periplasm), encoded by WP_011260392.1.
- H+ [periplasm] + Benzoate [periplasm] -> H+ [cytosol] + Benzoate [cytosol]. Benzoate transport in via proton symport (periplasm), encoded by WP_011407775.1.
- ATP [cytosol] + H2O [cytosol] + Cys-Gly [periplasm] -> ADP [cytosol] + Cys-Gly [cytosol] + H+ [cytosol] + Phosphate [cytosol]. L-Cysteinylglycine (Cys-Gly) transport via ABC system (periplasm), no gene assigned.
- Citrate [periplasm] + H+ [periplasm] -> Citrate [cytosol] + H+ [cytosol]. CITt kt, encoded by WP_011257945.1 or WP_011407772.1.
- CO2 [periplasm] <-> CO2 [cytosol]. CO2 transporter via diffusion (periplasm), spontaneous (no gene).
- L-Carnitine [periplasm] + H+ [periplasm] <-> L-Carnitine [cytosol] + H+ [cytosol]. L-carnitine outward transport (H+ antiport), encoded by WP_011258923.1.
- ATP [cytosol] + H2O [cytosol] + Chromate [periplasm] -> ADP [cytosol] + H+ [cytosol] + Phosphate [cytosol] + Chromate [cytosol]. Chromate transport via ABC system (periplasm), encoded by WP_011260122.1 and WP_011260123.1 and WP_011260124.1 and WP_027703808.1.
- ATP [cytosol] + H2O [cytosol] + Crotonobetaine [periplasm] -> ADP [cytosol] + Crotonobetaine [cytosol] + H+ [cytosol] + Phosphate [cytosol]. Crotonobetaine transport via ABC system (periplasm), no gene assigned.
- Crotonobetaine [periplasm] + H+ [periplasm] <-> Crotonobetaine [cytosol] + H+ [cytosol]. Cronobetaine outward transport (H+ antiport), encoded by WP_011258923.1.
- ATP [cytosol] + L-Cysteine [cytosol] + H2O [cytosol] -> ADP [cytosol] + H+ [cytosol] + Phosphate [cytosol] + L-Cysteine [periplasm]. L-cysteine export via ABC system (cytoplasm to periplasm) (EC 3.6.3.21), encoded by WP_011408708.1 and WP_075239845.1.
- D-Alanine [periplasm] + H+ [periplasm] -> D-Alanine [cytosol] + H+ [cytosol]. D-alanine transport in via proton symport (periplasm), encoded by WP_011260392.1.
- 2-Dehydro-3-deoxy-D-gluconate [periplasm] + H+ [periplasm] <-> 2-Dehydro-3-deoxy-D-gluconate [cytosol] + H+ [cytosol]. 2-dehydro-3-deoxy-D-gluconate transport via proton symport, reversible (periplasm), encoded by WP_011260636.1.
- H+ [periplasm] + D-Serine [periplasm] -> H+ [cytosol] + D-Serine [cytosol]. D-serine transport in via proton symport (periplasm), encoded by WP_011260392.1.
- Ethanol [periplasm] <-> Ethanol [cytosol]. Ethanol reversible transport via diffusion (periplasm), spontaneous (no gene).
- ATP [cytosol] + CoA [cytosol] + H+ [periplasm] + Isobutyrate [periplasm] -> AMP [cytosol] + H+ [cytosol] + Diphosphate [cytosol] + Isobutyryl-CoA [cytosol]. Fatty-acid--CoA ligase (isobutanoate transport via vectoral Co-A coupling), encoded by WP_011260546.1.
- ATP [cytosol] + CoA [cytosol] + Butyrate (n-C4:0) [periplasm] + H+ [periplasm] -> AMP [cytosol] + Butanoyl-CoA [cytosol] + H+ [cytosol] + Diphosphate [cytosol]. Fatty-acid--CoA ligase (butanoate transport via vectoral Co-A coupling), encoded by WP_011260546.1.
- GTP [cytosol] + H2O [cytosol] + Fe2+ [periplasm] -> Fe2+ [cytosol] + GDP [cytosol] + H+ [cytosol] + Phosphate [cytosol]. Iron (II) transport via ABC system (GTP) (periplasm), encoded by WP_027703573.1.
- GTP [cytosol] + H2O [cytosol] + Fe3+ [periplasm] -> Fe3+ [cytosol] + GDP [cytosol] + H+ [cytosol] + Phosphate [cytosol]. Iron (III) transport via ABC system (GTP) (periplasm), encoded by WP_027703573.1.
- ATP [cytosol] + Enterochelin [cytosol] + H2O [cytosol] -> ADP [cytosol] + H+ [cytosol] + Phosphate [cytosol] + Enterochelin [periplasm]. Enterochelin transport2 via ABC system periplasm, encoded by WP_012444311.1.
- Enterochelin [cytosol] + H+ [periplasm] -> H+ [cytosol] + Enterochelin [periplasm]. Enterochelin transport (secretion), encoded by WP_011259287.1.
- L-Fucose [periplasm] + H+ [periplasm] <-> L-Fucose [cytosol] + H+ [cytosol]. L-fucose transport via proton symport (periplasm), encoded by WP_011407355.1.
- Fumarate [periplasm] + 2 H+ [periplasm] -> Fumarate [cytosol] + 2 H+ [cytosol]. Fumarate transport via proton symport (2 H) (periplasm), encoded by WP_011407775.1.
- ATP [cytosol] + H2O [cytosol] + Glycerophosphoglycerol [periplasm] -> ADP [cytosol] + Glycerophosphoglycerol [cytosol] + H+ [cytosol] + Phosphate [cytosol]. Sn-glycerol-3-phosphoglycerol transport via ABC system (periplasm), no gene assigned.
- D-Galacturonate [periplasm] + H+ [periplasm] <-> D-Galacturonate [cytosol] + H+ [cytosol]. D-galacturonate transport via proton symport, reversible (periplasm), encoded by WP_094187717.1.
- D-Glucose [periplasm] + H+ [periplasm] -> D-Glucose [cytosol] + H+ [cytosol]. D-glucose transport in via proton symport (periplasm), encoded by WP_011259479.1.
- D-Glucuronate [periplasm] + H+ [periplasm] <-> D-Glucuronate [cytosol] + H+ [cytosol]. D-glucuronate transport via proton symport, reversible (periplasm), encoded by WP_011260636.1 or WP_094187717.1.
- L-Glutamate [periplasm] + H+ [periplasm] <-> L-Glutamate [cytosol] + H+ [cytosol]. L-glutamate transport via proton symport, reversible (periplasm), encoded by WP_027703585.1.
- 4-Aminobutanoate [cytosol] + L-Glutamate [periplasm] <-> L-Glutamate [cytosol] + 4-Aminobutanoate [periplasm]. 4-aminobutyrate/glutamate antiport (periplasm), no gene assigned.
- 4-Aminobutanoate [periplasm] + H+ [periplasm] -> 4-Aminobutanoate [cytosol] + H+ [cytosol]. 4-aminobutyrate transport in via proton symport (periplasm), encoded by WP_011258091.1.
- Phosphate [cytosol] + Glycerol 3-phosphate [periplasm] -> Glycerol 3-phosphate [cytosol] + Phosphate [periplasm]. Glycerol-3-phosphate : phosphate antiporter (periplasm), no gene assigned.
- Glycolate [periplasm] + H+ [periplasm] <-> Glycolate [cytosol] + H+ [cytosol]. Glycolate transport via proton symport, reversible (periplasm), no gene assigned.
- Glycolate [periplasm] + Sodium [periplasm] -> Glycolate [cytosol] + Sodium [cytosol]. Glycolate transport via sodium symport (periplasm), encoded by WP_011260819.1.
- Glycerol [cytosol] <-> Glycerol [periplasm]. Glycerol transport via channel (periplasm), spontaneous (no gene).
- Glycine [periplasm] + H+ [periplasm] -> Glycine [cytosol] + H+ [cytosol]. Glycine transport in via proton symport (periplasm), encoded by WP_011260392.1.
- ATP [cytosol] + Reduced glutathione [cytosol] + H2O [cytosol] -> ADP [cytosol] + H+ [cytosol] + Phosphate [cytosol] + Reduced glutathione [periplasm]. Glutathione export via ABC system (cytoplasm to periplasm), encoded by WP_011408708.1 and WP_075239845.1.
- H2O [periplasm] <-> H2O [cytosol]. H2O transport via diffusion (periplasm), spontaneous (no gene).
- H+ [periplasm] + Hexanoate (n-C6:0) [periplasm] <-> H+ [cytosol] + Hexanoate (n-C6:0) [cytosol]. Hexanoate transport via proton symport, reversible (periplasm), no gene assigned.
- ATP [cytosol] + H2O [cytosol] + Potassium [periplasm] -> ADP [cytosol] + Potassium [cytosol] + Phosphate [cytosol] + H+ [periplasm]. H+/K+ gastric/non-gastric P-ATPase and ABC ATPase (periplasm) (EC 3.6.3.12), encoded by WP_011260249.1 and WP_011260250.1 and WP_011409390.1.
- H+ [periplasm] + Isocitrate [periplasm] <-> H+ [cytosol] + Isocitrate [cytosol]. ICITt kt, encoded by WP_011257945.1 or WP_011407772.1.
- H+ [cytosol] + Indole [cytosol] -> H+ [periplasm] + Indole [periplasm]. Indole transport via proton symport, irreversible (periplasm), encoded by WP_041182629.1 or (WP_011408932.1 and WP_041182629.1) or (WP_012444648.1 and WP_012444649.1) or (WP_011257798.1 and WP_011408932.1 and WP_012444649.1) or (WP_011257798.1 and WP_012444648.1 and WP_012444649.1).
- Myo-Inositol [periplasm] + Sodium [periplasm] -> Myo-Inositol [cytosol] + Sodium [cytosol]. Na+/myo-inositol symporter (periplasm), encoded by WP_011408561.1.
- ATP [cytosol] + H2O [cytosol] + KDO(2)-lipid IV(A) [cytosol] -> ADP [cytosol] + H+ [cytosol] + Phosphate [cytosol] + KDO(2)-lipid IV(A) [periplasm]. KDO(2)-lipid IV A transport via ABC system (periplasm), encoded by WP_011258974.1 or WP_011408359.1.
- Lactose [cytosol] + H+ [periplasm] -> H+ [cytosol] + Lactose [periplasm]. Lactose transport via proton aniport (periplasm), encoded by WP_011258642.1.
- H+ [periplasm] + L-Leucine [periplasm] <-> H+ [cytosol] + L-Leucine [cytosol]. L-leucine reversible transport via proton symport (periplasm), no gene assigned.
- 2 H+ [periplasm] + L-Malate [periplasm] -> 2 H+ [cytosol] + L-Malate [cytosol]. Malate transport via proton symport (2 H) (periplasm), encoded by WP_011407775.1.
- Methanol [periplasm] <-> Methanol [cytosol]. Methanol reversible transport via diffusion (periplasm), spontaneous (no gene).
- H+ [periplasm] + S-Methyl-L-methionine [periplasm] -> H+ [cytosol] + S-Methyl-L-methionine [cytosol]. S-methylmethionine permease (periplasm), encoded by WP_012445208.1.
- 2 H+ [periplasm] + Oxaloacetate [periplasm] -> 2 H+ [cytosol] + Oxaloacetate [cytosol]. Oxaloacetate transport via proton symport 2 H  periplasm, encoded by WP_011407775.1.
- 2 H+ [periplasm] + Orotate [periplasm] -> 2 H+ [cytosol] + Orotate [cytosol]. Orotate transport via proton symport (2 H) (periplasm), encoded by WP_011407775.1.
- Formate [cytosol] + Oxalate [periplasm] <-> Oxalate [cytosol] + Formate [periplasm]. Oxalate:Formate antiporter (periplasm), no gene assigned.
- ATP [cytosol] + H2O [cytosol] + 1,2-didodecanoyl-sn-glycerol 3-phosphate [cytosol] -> ADP [cytosol] + H+ [cytosol] + Phosphate [cytosol] + 1,2-didodecanoyl-sn-glycerol 3-phosphate [periplasm]. Phosphatidate transport via ABC system (n-C12:0, periplasm), encoded by WP_011258974.1 or WP_011408359.1.
- ATP [cytosol] + H2O [cytosol] + 1,2-ditetradecanoyl-sn-glycerol 3-phosphate [cytosol] -> ADP [cytosol] + H+ [cytosol] + Phosphate [cytosol] + 1,2-ditetradecanoyl-sn-glycerol 3-phosphate [periplasm]. Phosphatidate transport via ABC system (n-C14:0, periplasm), encoded by WP_011258974.1 or WP_011408359.1.
- ATP [cytosol] + H2O [cytosol] + 1,2-ditetradec-7-enoyl-sn-glycerol 3-phosphate [cytosol] -> ADP [cytosol] + H+ [cytosol] + Phosphate [cytosol] + 1,2-ditetradec-7-enoyl-sn-glycerol 3-phosphate [periplasm]. Phosphatidate transport via ABC system (n-C14:1, periplasm), encoded by WP_011258974.1 or WP_011408359.1.
- ATP [cytosol] + H2O [cytosol] + 1,2-dihexadecanoyl-sn-glycerol 3-phosphate [cytosol] -> ADP [cytosol] + H+ [cytosol] + Phosphate [cytosol] + 1,2-dihexadecanoyl-sn-glycerol 3-phosphate [periplasm]. Phosphatidate transport via ABC system (n-C16:0, periplasm), encoded by WP_011258974.1 or WP_011408359.1.
- ATP [cytosol] + H2O [cytosol] + 1,2-dihexadec-9-enoyl-sn-glycerol 3-phosphate [cytosol] -> ADP [cytosol] + H+ [cytosol] + Phosphate [cytosol] + 1,2-dihexadec-9-enoyl-sn-glycerol 3-phosphate [periplasm]. Phosphatidate transport via ABC system (n-C16:1, periplasm), encoded by WP_011258974.1 or WP_011408359.1.
- ATP [cytosol] + H2O [cytosol] + 1,2-dioctadecanoyl-sn-glycerol 3-phosphate [cytosol] -> ADP [cytosol] + H+ [cytosol] + Phosphate [cytosol] + 1,2-dioctadecanoyl-sn-glycerol 3-phosphate [periplasm]. Phosphatidate transport via ABC system (n-C18:0, periplasm), encoded by WP_011258974.1 or WP_011408359.1.
- ATP [cytosol] + H2O [cytosol] + 1,2-dioctadec-11-enoyl-sn-glycerol 3-phosphate [cytosol] -> ADP [cytosol] + H+ [cytosol] + Phosphate [cytosol] + 1,2-dioctadec-11-enoyl-sn-glycerol 3-phosphate [periplasm]. Phosphatidate transport via ABC system (n-C18:1, periplasm), encoded by WP_011258974.1 or WP_011408359.1.
- Sodium [periplasm] + Phenylacetic acid [periplasm] <-> Sodium [cytosol] + Phenylacetic acid [cytosol]. Phenylacetic acid transport via sodium symport MSF, encoded by WP_011260819.1.
- ATP [cytosol] + H2O [cytosol] + Phosphatidylethanolamine (didodecanoyl, n-C12:0) [cytosol] -> ADP [cytosol] + H+ [cytosol] + Phosphate [cytosol] + Phosphatidylethanolamine (didodecanoyl, n-C12:0) [periplasm]. Phosphatidylethanolamine transport via ABC system (n-C12:0, periplasm), encoded by WP_011258344.1 or WP_011258974.1 or WP_011408359.1.
- ATP [cytosol] + H2O [cytosol] + Phosphatidylethanolamine (ditetradecanoyl, n-C14:0) [cytosol] -> ADP [cytosol] + H+ [cytosol] + Phosphate [cytosol] + Phosphatidylethanolamine (ditetradecanoyl, n-C14:0) [periplasm]. Phosphatidylethanolamine transport via ABC system (n-C14:0, periplasm), encoded by WP_011258974.1 or WP_011408359.1.
- ATP [cytosol] + H2O [cytosol] + Phosphatidylethanolamine (ditetradec-7-enoyl, n-C14:1) [cytosol] -> ADP [cytosol] + H+ [cytosol] + Phosphate [cytosol] + Phosphatidylethanolamine (ditetradec-7-enoyl, n-C14:1) [periplasm]. Phosphatidylethanolamine transport via ABC system (n-C14:1, periplasm), encoded by WP_011258974.1 or WP_011408359.1.
- ATP [cytosol] + H2O [cytosol] + Phosphatidylethanolamine (dihexadecanoyl, n-C16:0) [cytosol] -> ADP [cytosol] + H+ [cytosol] + Phosphate [cytosol] + Phosphatidylethanolamine (dihexadecanoyl, n-C16:0) [periplasm]. Phosphatidylethanolamine transport via ABC system (n-C16:0, periplasm), encoded by WP_011258344.1 or WP_011258974.1 or WP_011408359.1.
- ATP [cytosol] + H2O [cytosol] + Phosphatidylethanolamine (dihexadec-9enoyl, n-C16:1) [cytosol] -> ADP [cytosol] + H+ [cytosol] + Phosphate [cytosol] + Phosphatidylethanolamine (dihexadec-9enoyl, n-C16:1) [periplasm]. Phosphatidylethanolamine transport via ABC system (n-C16:1, periplasm), encoded by WP_011258344.1 or WP_011258974.1 or WP_011408359.1.
- ATP [cytosol] + H2O [cytosol] + Phosphatidylethanolamine (dioctadecanoyl, n-C18:0) [cytosol] -> ADP [cytosol] + H+ [cytosol] + Phosphate [cytosol] + Phosphatidylethanolamine (dioctadecanoyl, n-C18:0) [periplasm]. Phosphatidylethanolamine transport via ABC system (n-C18:0, periplasm), encoded by WP_011258344.1 or WP_011258974.1 or WP_011408359.1.
- ATP [cytosol] + H2O [cytosol] + Phosphatidylethanolamine (dioctadec-11-enoyl, n-C18:1) [cytosol] -> ADP [cytosol] + H+ [cytosol] + Phosphate [cytosol] + Phosphatidylethanolamine (dioctadec-11-enoyl, n-C18:1) [periplasm]. Phosphatidylethanolamine transport via ABC system (n-C18:1, periplasm), encoded by WP_011258344.1 or WP_011258974.1 or WP_011408359.1.
- ATP [cytosol] + H2O [cytosol] + Phosphatidylglycerol (didodecanoyl, n-C12:0) [cytosol] -> ADP [cytosol] + H+ [cytosol] + Phosphate [cytosol] + Phosphatidylglycerol (didodecanoyl, n-C12:0) [periplasm]. Phosphatidylglycerol transport via ABC system (n-C12:0, periplasm), encoded by WP_011258974.1 or WP_011408359.1.
- ATP [cytosol] + H2O [cytosol] + Phosphatidylglycerol (ditetradecanoyl, n-C14:0) [cytosol] -> ADP [cytosol] + H+ [cytosol] + Phosphate [cytosol] + Phosphatidylglycerol (ditetradecanoyl, n-C14:0) [periplasm]. Phosphatidylglycerol transport via ABC system (n-C14:0, periplasm), encoded by WP_011258974.1 or WP_011408359.1.
- ATP [cytosol] + H2O [cytosol] + Phosphatidylglycerol (ditetradec-7-enoyl, n-C14:1) [cytosol] -> ADP [cytosol] + H+ [cytosol] + Phosphate [cytosol] + Phosphatidylglycerol (ditetradec-7-enoyl, n-C14:1) [periplasm]. Phosphatidylglycerol transport via ABC system (n-C14:1, periplasm), encoded by WP_011258974.1 or WP_011408359.1.
- ATP [cytosol] + H2O [cytosol] + Phosphatidylglycerol (dihexadecanoyl, n-C16:0) [cytosol] -> ADP [cytosol] + H+ [cytosol] + Phosphate [cytosol] + Phosphatidylglycerol (dihexadecanoyl, n-C16:0) [periplasm]. Phosphatidylglycerol transport via ABC system (n-C16:0, periplasm), encoded by WP_011258974.1 or WP_011408359.1.
- ATP [cytosol] + H2O [cytosol] + Phosphatidylglycerol (dihexadec-9-enoyl, n-C16:1) [cytosol] -> ADP [cytosol] + H+ [cytosol] + Phosphate [cytosol] + Phosphatidylglycerol (dihexadec-9-enoyl, n-C16:1) [periplasm]. Phosphatidylglycerol transport via ABC system (n-C16:1, periplasm), encoded by WP_011258974.1 or WP_011408359.1.
- ATP [cytosol] + H2O [cytosol] + Phosphatidylglycerol (dioctadecanoyl, n-C18:0) [cytosol] -> ADP [cytosol] + H+ [cytosol] + Phosphate [cytosol] + Phosphatidylglycerol (dioctadecanoyl, n-C18:0) [periplasm]. Phosphatidylglycerol transport via ABC system (n-C18:0, periplasm), encoded by WP_011258974.1 or WP_011408359.1.
- ATP [cytosol] + H2O [cytosol] + Phosphatidylglycerol (dioctadec-11-enoyl, n-C18:1) [cytosol] -> ADP [cytosol] + H+ [cytosol] + Phosphate [cytosol] + Phosphatidylglycerol (dioctadec-11-enoyl, n-C18:1) [periplasm]. Phosphatidylglycerol transport via ABC system (n-C18:1, periplasm), encoded by WP_011258974.1 or WP_011408359.1.
- ATP [cytosol] + H2O [cytosol] + Phosphatidylglycerophosphate (didodecanoyl, n-C12:0) [cytosol] -> ADP [cytosol] + H+ [cytosol] + Phosphate [cytosol] + Phosphatidylglycerophosphate (didodecanoyl, n-C12:0) [periplasm]. Phosphatidylglycerophosphate transport via ABC system (n-C12:0, periplasm), encoded by WP_011258344.1 or WP_011258974.1 or WP_011408359.1.
- ATP [cytosol] + H2O [cytosol] + Phosphatidylglycerophosphate (ditetradecanoyl, n-C14:0) [cytosol] -> ADP [cytosol] + H+ [cytosol] + Phosphate [cytosol] + Phosphatidylglycerophosphate (ditetradecanoyl, n-C14:0) [periplasm]. Phosphatidylglycerophosphate transport via ABC system (n-C14:0, periplasm), encoded by WP_011258974.1 or WP_011408359.1.
- ATP [cytosol] + H2O [cytosol] + Phosphatidylglycerophosphate (ditetradec-7-enoyl, n-C14:1) [cytosol] -> ADP [cytosol] + H+ [cytosol] + Phosphate [cytosol] + Phosphatidylglycerophosphate (ditetradec-7-enoyl, n-C14:1) [periplasm]. Phosphatidylglycerophosphate transport via ABC system (n-C14:1, periplasm), encoded by WP_011258974.1 or WP_011408359.1.
- ATP [cytosol] + H2O [cytosol] + Phosphatidylglycerophosphate (dihexadecanoyl, n-C16:0) [cytosol] -> ADP [cytosol] + H+ [cytosol] + Phosphate [cytosol] + Phosphatidylglycerophosphate (dihexadecanoyl, n-C16:0) [periplasm]. Phosphatidylglycerophosphate transport via ABC system (n-C16:0, periplasm), encoded by WP_011258344.1 or WP_011258974.1 or WP_011408359.1.
- ATP [cytosol] + H2O [cytosol] + Phosphatidylglycerophosphate (dihexadec-9-enoyl, n-C16:1) [cytosol] -> ADP [cytosol] + H+ [cytosol] + Phosphate [cytosol] + Phosphatidylglycerophosphate (dihexadec-9-enoyl, n-C16:1) [periplasm]. Phosphatidylglycerophosphate transport via ABC system (n-C16:1, periplasm), encoded by WP_011258344.1 or WP_011258974.1 or WP_011408359.1.
- ATP [cytosol] + H2O [cytosol] + Phosphatidylglycerophosphate (dioctadecanoyl, n-C18:0) [cytosol] -> ADP [cytosol] + H+ [cytosol] + Phosphate [cytosol] + Phosphatidylglycerophosphate (dioctadecanoyl, n-C18:0) [periplasm]. Phosphatidylglycerophosphate transport via ABC system (n-C18:0, periplasm), encoded by WP_011258344.1 or WP_011258974.1 or WP_011408359.1.
- ATP [cytosol] + H2O [cytosol] + Phosphatidylglycerophosphate (dioctadec-11-enoyl, n-C18:1) [cytosol] -> ADP [cytosol] + H+ [cytosol] + Phosphate [cytosol] + Phosphatidylglycerophosphate (dioctadec-11-enoyl, n-C18:1) [periplasm]. Phosphatidylglycerophosphate transport via ABC system (n-C18:1, periplasm), encoded by WP_011258344.1 or WP_011258974.1 or WP_011408359.1.
- H+ [periplasm] + Propionate (n-C3:0) [periplasm] -> H+ [cytosol] + Propionate (n-C3:0) [cytosol]. H+/Propionate symporter (periplasm), no gene assigned.
- H+ [periplasm] + L-Proline [periplasm] <-> H+ [cytosol] + L-Proline [cytosol]. L-proline reversible transport via proton symport (periplasm), encoded by WP_011258923.1.
- H+ [periplasm] + Putrescine [periplasm] -> H+ [cytosol] + Putrescine [cytosol]. Putrescine transport in via proton symport, encoded by WP_011407881.1.
- ATP [cytosol] + H2O [cytosol] + Salmochelin-S4 [cytosol] -> ADP [cytosol] + H+ [cytosol] + Phosphate [cytosol] + Salmochelin-S4 [periplasm]. Salmochelin S4 transport via ABC system periplasm, encoded by WP_012444311.1.
- ATP [cytosol] + H2O [cytosol] + Sulfite [periplasm] -> ADP [cytosol] + H+ [cytosol] + Phosphate [cytosol] + Sulfite [cytosol]. Sulfite transport via ABC system (periplasm), encoded by WP_011260122.1 and WP_011260123.1 and WP_011260124.1 and WP_027703808.1.
- D-tartrate [periplasm] <-> D-tartrate [cytosol]. D Tartrate facilitated transport periplasm, no gene assigned.
- ATP [cytosol] + H2O [cytosol] + Taurine [periplasm] -> ADP [cytosol] + H+ [cytosol] + Phosphate [cytosol] + Taurine [cytosol]. Taurine transport via ABC system (periplasm) (EC 3.6.3.36), no gene assigned.
- H+ [periplasm] + 4-Hydroxybenzoate [periplasm] <-> 4-Hydroxybenzoate [cytosol] + H+ [cytosol]. UHBZ1t LPAREN pp RPAREN, encoded by WP_011259544.1.
- H+ [periplasm] + L-Valine [periplasm] <-> H+ [cytosol] + L-Valine [cytosol]. L-valine reversible transport via proton symport (periplasm), no gene assigned.
- H+ [periplasm] + Vanillate [periplasm] <-> H+ [cytosol] + Vanillate [cytosol]. Vanillateproton symport transport, encoded by WP_012443910.1.
- H+ [periplasm] + Vanillin [periplasm] <-> H+ [cytosol] + Vanillin [cytosol]. Vanillinproton symport transport, encoded by WP_012443910.1.
- L-Arabinose [periplasm] + H+ [periplasm] <-> L-Arabinose [cytosol] + H+ [cytosol]. L-arabinose transport via proton symport (periplasm), no gene assigned.
- L-Arabinose [cytosol] + H+ [periplasm] -> H+ [cytosol] + L-Arabinose [periplasm]. L-arabinose transport via proton antiport (periplasm), encoded by WP_011258642.1.
- D-Carnitine [periplasm] + H+ [periplasm] <-> D-Carnitine [cytosol] + H+ [cytosol]. D-carnitine outward transport (H+ antiport), encoded by WP_011258923.1.
- D-Carnitine [cytosol] + L-Carnitine [periplasm] -> L-Carnitine [cytosol] + D-Carnitine [periplasm]. L-carnitine/D-carnitine antiporter (periplasm), no gene assigned.
- H+ [periplasm] + D Arabinose [periplasm] -> H+ [cytosol] + D Arabinose [cytosol]. D-arabinose transport via proton symport (periplasm), encoded by WP_011257711.1.
- H+ [periplasm] + D Arabinose [cytosol] -> H+ [cytosol] + D Arabinose [periplasm]. D-arabinose transport via proton antiport (periplasm), encoded by WP_011408798.1.
- H+ [periplasm] + Melibiose [periplasm] -> H+ [cytosol] + Melibiose [cytosol]. Melibiose transport in via symport (periplasm), no gene assigned.
- Melibiose [cytosol] + H+ [periplasm] -> H+ [cytosol] + Melibiose [periplasm]. Melibiose transport in via antiport (periplasm), encoded by WP_011258642.1.
- 2 H+ [periplasm] + Succinate [periplasm] -> 2 H+ [cytosol] + Succinate [cytosol]. Succinate transport via proton symport (2 H) (periplasm), encoded by WP_011407775.1.
- Succinate [cytosol] + H+ [periplasm] -> H+ [cytosol] + Succinate [periplasm]. Succinate transport out via proton antiport (periplasm), no gene assigned.

Genes: WP_011259544.1, WP_027703794.1, WP_011409432.1, WP_041182839.1, WP_011258091.1, WP_011407775.1, WP_011260819.1, WP_011260392.1, WP_011258642.1, WP_027704068.1, WP_012444892.1, WP_011259538.1, WP_027703585.1, WP_011257945.1, WP_011407772.1, WP_011258923.1, WP_011260122.1, WP_011260123.1, WP_011260124.1, WP_027703808.1, WP_011408708.1, WP_075239845.1, WP_011257711.1, WP_011408798.1, WP_011260636.1, WP_011260546.1, WP_027703573.1, WP_012444311.1, WP_011259287.1, WP_011407355.1, WP_094187717.1, WP_011259479.1, WP_011260249.1, WP_011260250.1, WP_011409390.1, WP_041182629.1, WP_011408932.1, WP_012444648.1, WP_012444649.1, WP_011257798.1, WP_011408561.1, WP_011258974.1, WP_011408359.1, WP_012445208.1, WP_011258344.1, WP_011407881.1, WP_012443910.1

Subsystem: Transport, Inner Membrane